Pathway: Pantothenate and CoA biosynthesis - Luteibacter aegosomaticola
KEGG pathway laes00770
Organism: Luteibacter aegosomaticola (Prokaryotes > Bacteria > other Gammaproteobacteria > Luteibacter)
Projected from a reference pathway through KEGG orthologs, so not all of it need apply to this organism.
Class: Metabolism > Metabolism of cofactors and vitamins

## Pantothenate biosynthesis, valine/L-aspartate => pantothenate (module M00119, complete in this genome)
Step 1: L-Valine <=> 3-Methyl-2-oxobutanoic acid. L-Valine + 2-Oxoglutarate <=> 3-Methyl-2-oxobutanoic acid + L-Glutamate (R01214, EC 2.6.1.42). Catalysed by branched-chain amino acid aminotransferase: L2Y96_21320, L2Y96_03735.
Step 2: 3-Methyl-2-oxobutanoic acid => 2-Dehydropantoate. 5,10-Methylenetetrahydrofolate + 3-Methyl-2-oxobutanoic acid + H2O <=> Tetrahydrofolate + 2-Dehydropantoate (R01226, EC 2.1.2.11). Catalysed by 3-methyl-2-oxobutanoate hydroxymethyltransferase: panB (L2Y96_14785).
Step 3: 2-Dehydropantoate <=> (R)-Pantoate. (R)-Pantoate + NADP+ <=> 2-Dehydropantoate + NADPH + H+ (R02472, EC 1.1.1.169). Catalysed by 2-dehydropantoate 2-reductase: panE (L2Y96_14695).
Step 4: New starting compound: L-Aspartate => beta-Alanine. L-Aspartate <=> beta-Alanine + CO2 (R00489, EC 4.1.1.11). Catalysed by aspartate 1-decarboxylase: L2Y96_14775.
Step 5: (R)-Pantoate + beta-Alanine => Pantothenate. ATP + (R)-Pantoate + beta-Alanine <=> AMP + Diphosphate + Pantothenate (R02473, EC 6.3.2.1). Catalysed by pantoate--beta-alanine ligase: panC (L2Y96_14780).

## Coenzyme A biosynthesis, pantothenate => CoA (module M00120, complete in this genome)
Step 1: Pantothenate => D-4'-Phosphopantothenate. ATP + Pantothenate <=> ADP + D-4'-Phosphopantothenate (R03018, EC 2.7.1.33). Catalysed by type III pantothenate kinase: L2Y96_04560.
Step 2: D-4'-Phosphopantothenate => (R)-4'-Phosphopantothenoyl-L-cysteine. CTP + D-4'-Phosphopantothenate + L-Cysteine <=> CMP + Diphosphate + (R)-4'-Phosphopantothenoyl-L-cysteine (R04231, EC 6.3.2.5). Catalysed by phosphopantothenoylcysteine decarboxylase / phosphopantothenate---cysteine ligase: coaBC (L2Y96_21625).
Step 3: (R)-4'-Phosphopantothenoyl-L-cysteine => Pantetheine 4'-phosphate. (R)-4'-Phosphopantothenoyl-L-cysteine <=> Pantetheine 4'-phosphate + CO2 (R03269, EC 4.1.1.36). Catalysed by phosphopantothenoylcysteine decarboxylase / phosphopantothenate---cysteine ligase: coaBC.
Step 4: Pantetheine 4'-phosphate <=> Dephospho-CoA. ATP + Pantetheine 4'-phosphate <=> Diphosphate + Dephospho-CoA (R03035, EC 2.7.7.3). Catalysed by pantetheine-phosphate adenylyltransferase: coaD (L2Y96_16800).
Step 5: Dephospho-CoA => CoA. ATP + Dephospho-CoA <=> ADP + CoA (R00130, EC 2.7.1.24). Catalysed by dephospho-CoA kinase: coaE (L2Y96_06570).

## Further reactions
  3-Aminopropanal => beta-Alanine. 3-Aminopropanal + NAD+ + H2O <=> beta-Alanine + NADH + H+ (R00904, EC 1.2.1.3). Catalysed by aldehyde dehydrogenase (NAD+): L2Y96_15630.
  Pantetheine 4'-phosphate <=> Dephospho-CoA. Dephospho-CoA + H2O <=> Pantetheine 4'-phosphate + AMP (R03036, EC 3.6.1.9). Catalysed by nucleoside triphosphate diphosphatase: mazG (L2Y96_17545).
  CoA + Apo-[acyl-carrier protein] => Acyl-carrier protein + Adenosine 3',5'-bisphosphate. CoA + Apo-[acyl-carrier protein] <=> Adenosine 3',5'-bisphosphate + Acyl-carrier protein (R01625, EC 2.7.8.-). Catalysed by 4'-phosphopantetheinyl transferase: L2Y96_00055.
  Acyl-carrier protein => Pantetheine 4'-phosphate + Apo-[acyl-carrier protein]. Acyl-carrier protein + H2O <=> Pantetheine 4'-phosphate + Apo-[acyl-carrier protein] (R01623, EC 3.1.4.14). Catalysed by acyl carrier protein phosphodiesterase: L2Y96_20935.
  Pyruvate => (S)-2-Acetolactate. (S)-2-Acetolactate + CO2 <=> 2 Pyruvate (R00226, EC 2.2.1.6). Catalysed by acetolactate synthase I/II/III large subunit: ilvB (L2Y96_21350); acetolactate synthase I/III small subunit: ilvN (L2Y96_21355).
  (S)-2-Acetolactate => (R)-2,3-Dihydroxy-3-methylbutanoate. (R)-2,3-Dihydroxy-3-methylbutanoate + NADP+ <=> (S)-2-Acetolactate + NADPH + H+ (R04439, EC 1.1.1.86). Catalysed by ketol-acid reductoisomerase: ilvC (L2Y96_21345).
  (R)-2,3-Dihydroxy-3-methylbutanoate => 3-Methyl-2-oxobutanoic acid. (R)-2,3-Dihydroxy-3-methylbutanoate <=> 3-Methyl-2-oxobutanoic acid + H2O (R04441, EC 4.2.1.9). Catalysed by dihydroxy-acid dehydratase: ilvD (L2Y96_21340).
  Pantetheine => Pantetheine 4'-phosphate. ATP + Pantetheine <=> ADP + Pantetheine 4'-phosphate (R02971, EC 2.7.1.33). Catalysed by type III pantothenate kinase: L2Y96_04560.
  N-((R)-Pantothenoyl)-L-cysteine => (R)-4'-Phosphopantothenoyl-L-cysteine. ATP + N-((R)-Pantothenoyl)-L-cysteine <=> ADP + (R)-4'-Phosphopantothenoyl-L-cysteine (R04391, EC 2.7.1.33). Catalysed by type III pantothenate kinase: L2Y96_04560.

## Modules complete in this genome
  Valine/isoleucine biosynthesis, pyruvate => valine / 2-oxobutanoate => isoleucine (M00019)
  Pantothenate biosynthesis, valine/L-aspartate => pantothenate (M00119)
  Coenzyme A biosynthesis, pantothenate => CoA (M00120)
